S-adenosyl-L-methionine biosynthesis in Citrifermentans bemidjiense Bem

Class: Amino-acid biosynthesis. Proteins placed by automatic annotation (unreviewed entries).

Sub-pathway: S-adenosyl-L-methionine from L-methionine
Step 1 of 1: methionine adenosyltransferase (EC 2.5.1.6). Genes: metK-3 (Gbem_1725, B5EA35), metK-1 (Gbem_1341, B5EIJ5)
  L-methionine + ATP + H2O = S-adenosyl-L-methionine + phosphate + diphosphate [RHEA:21080]
